# Riboflavin metabolism - Sporosarcina sp. P33
KEGG pathway spor00740
Organism: Sporosarcina sp. P33 (Prokaryotes > Bacteria > Bacilli > Sporosarcina)
Genes are placed on KEGG's reference pathway by orthology. The organism may not use every step.
Class: Metabolism > Metabolism of cofactors and vitamins

Riboflavin biosynthesis, plants and bacteria, GTP => riboflavin/FMN/FAD (module M00125, complete in this genome)
1. GTP => 2,5-Diamino-6-(5-phospho-D-ribosylamino)pyrimidin-4(3H)-one. GTP + 4 H2O <=> Formate + 2,5-Diamino-6-(5-phospho-D-ribosylamino)pyrimidin-4(3H)-one + 2 Orthophosphate (R00425, EC 3.5.4.25). Catalysed by 3,4-dihydroxy 2-butanone 4-phosphate synthase / GTP cyclohydrolase II: SporoP33_03135.
2. 2,5-Diamino-6-(5-phospho-D-ribosylamino)pyrimidin-4(3H)-one => 5-Amino-6-(5'-phosphoribosylamino)uracil. 2,5-Diamino-6-(5-phospho-D-ribosylamino)pyrimidin-4(3H)-one + H2O <=> 5-Amino-6-(5'-phosphoribosylamino)uracil + Ammonia (R03459, EC 3.5.4.26). Catalysed by diaminohydroxyphosphoribosylaminopyrimidine deaminase / 5-amino-6-(5-phosphoribosylamino)uracil reductase: SporoP33_03145.
3. 5-Amino-6-(5'-phosphoribosylamino)uracil => 5-Amino-6-(5'-phospho-D-ribitylamino)uracil. 5-Amino-6-(5'-phospho-D-ribitylamino)uracil + NADP+ <=> 5-Amino-6-(5'-phosphoribosylamino)uracil + NADPH + H+ (R03458, EC 1.1.1.193). Catalysed by diaminohydroxyphosphoribosylaminopyrimidine deaminase / 5-amino-6-(5-phosphoribosylamino)uracil reductase: SporoP33_03145.
4. 5-Amino-6-(5'-phospho-D-ribitylamino)uracil => 5-Amino-6-(1-D-ribitylamino)uracil. 5-Amino-6-(5'-phospho-D-ribitylamino)uracil + H2O <=> 5-Amino-6-(1-D-ribitylamino)uracil + Orthophosphate (R07280, EC 3.1.3.104). Catalysed by 5-amino-6-(5-phospho-D-ribitylamino)uracil phosphatase: SporoP33_13225.
5. New starting compound: D-Ribulose 5-phosphate => L-3,4-Dihydroxybutan-2-one 4-phosphate. D-Ribulose 5-phosphate <=> L-3,4-Dihydroxybutan-2-one 4-phosphate + Formate (R07281, EC 4.1.99.12). Catalysed by 3,4-dihydroxy 2-butanone 4-phosphate synthase / GTP cyclohydrolase II: SporoP33_03135.
6. 5-Amino-6-(1-D-ribitylamino)uracil + L-3,4-Dihydroxybutan-2-one 4-phosphate => 6,7-Dimethyl-8-(D-ribityl)lumazine. 5-Amino-6-(1-D-ribitylamino)uracil + L-3,4-Dihydroxybutan-2-one 4-phosphate <=> 6,7-Dimethyl-8-(D-ribityl)lumazine + 2 H2O + Orthophosphate (R04457, EC 2.5.1.78). Catalysed by 6,7-dimethyl-8-ribityllumazine synthase: ribH (SporoP33_03130).
7. 6,7-Dimethyl-8-(D-ribityl)lumazine => Riboflavin. 2 6,7-Dimethyl-8-(D-ribityl)lumazine <=> Riboflavin + 5-Amino-6-(1-D-ribitylamino)uracil (R00066, EC 2.5.1.9). Catalysed by riboflavin synthase: SporoP33_03140.
8. Riboflavin => FMN. ATP + Riboflavin <=> ADP + FMN (R00549, EC 2.7.1.26). Catalysed by riboflavin kinase / FMN adenylyltransferase: SporoP33_14500.
9. FMN => FAD. ATP + FMN <=> Diphosphate + FAD (R00161, EC 2.7.7.2). Catalysed by riboflavin kinase / FMN adenylyltransferase: SporoP33_14500.

Further reactions
* Reduced FMN => Dimethylbenzimidazole. Reduced FMN + Oxygen <=> Dimethylbenzimidazole + D-Erythrose 4-phosphate + H2O (R09083, EC 1.13.11.79). Catalysed by 5,6-dimethylbenzimidazole synthase: SporoP33_00575.
* FMN => Reduced FMN. Reduced FMN + NADP+ <=> FMN + NADPH + H+ (R05706, EC 1.5.1.38). Catalysed by FMN reductase (NADPH): SporoP33_07415.
* Dimethylallyl diphosphate => Dimethylallyl phosphate. Dimethylallyl diphosphate + H2O <=> Dimethylallyl phosphate + Orthophosphate (R12896, EC 3.6.1.-). Catalysed by ADP-ribose diphosphatase: SporoP33_14875.
* Prenol => Dimethylallyl phosphate. Prenol + ATP <=> Dimethylallyl phosphate + ADP (R12897, EC 2.7.1.-). Catalysed by hydroxyethylthiazole kinase: SporoP33_08115.

Modules complete in this genome
* Riboflavin biosynthesis, plants and bacteria, GTP => riboflavin/FMN/FAD (M00125)
